Organism: Metabacillus mangrovi. Proteins placed by automatic annotation (unreviewed entries).

Sub-pathway: N-formimidoyl-L-glutamate from L-histidine
Step 1 of 3: histidine ammonia-lyase (EC 4.3.1.3). Genes: hutH (GKZ89_00715, A0A7X2S260)
  L-histidine = trans-urocanate + NH4(+) [RHEA:21232]
Step 2 of 3: urocanate hydratase (EC 4.2.1.49). Genes: hutU (GKZ89_00710, A0A7X2S107)
  4-imidazolone-5-propanoate = trans-urocanate + H2O [RHEA:13101]
Step 3 of 3: imidazolonepropionase (EC 3.5.2.7). Genes: hutI (GKZ89_00705, A0A7X2S2C1)
  4-imidazolone-5-propanoate + H2O = N-formimidoyl-L-glutamate [RHEA:23660]

Pathway: L-histidine degradation into L-glutamate (amino-acid degradation) in Metabacillus mangrovi.
